Chromatin organisation > nucleosome remodeling > SWI/SNF chromatin remodeling complexes > plant-specific components > component LFR
Spirodela polyrhiza, MapMan bin assignment (PLAZA 5.0)

Identifier: 12.4.1.3.1
Parent bin: Chromatin organisation > nucleosome remodeling > SWI/SNF chromatin remodeling complexes > plant-specific components

Genes assigned to this bin (1):
- Spipo9G0002900
